External stimuli response > pathogen > pattern-triggered immunity (PTI) network > bacterial elicitor response > FLS2-BAK1 flagellin receptor complex > dynamically associated protein kinase (BIK1)
Oryza alta, MapMan bin assignment (PLAZA 5.0)

Identifier: 26.9.1.1.1.3
Parent bin: External stimuli response > pathogen > pattern-triggered immunity (PTI) network > bacterial elicitor response > FLS2-BAK1 flagellin receptor complex

Genes assigned to this bin (5):
- GWHGAZTO032406
- GWHGAZTO081463
- GWHGAZTO059482
- GWHGAZTO077254
- GWHGAZTO007173
